Fructose and mannose metabolism in unclassified Prevotellaceae (metagenomic species pangenome msp_0667)
Subsystem of Gut microbiome atlas model msp_0667, a genome-scale metabolic model of unclassified Prevotellaceae (metagenomic species pangenome msp_0667). It holds 11 reactions.
The model file names no subsystems; reactions are grouped by the subsystem or pathway that their identifiers have in BiGG, VMH, KEGG or MetaCyc, so a group may be only a fragment of its pathway.

- D-mannose-6-phosphate <-> D-Mannose1-phosphate in the cytosol. D-Mannose 6-phosphate 1,6-phosphomutase (EC 5.4.2.8), no gene assigned.
- GTP + D-Mannose1-phosphate <-> PPi + GDP-mannose in the cytosol. GTP:alpha-D-mannose-1-phosphate guanylyltransferase (EC 2.7.7.13), no gene assigned.
- GDP-mannose -> H2O + GDP-4-dehydro-D-rhamnose in the cytosol. GDPmannose 4,6-hydro-lyase (EC 4.2.1.47), no gene assigned.
- NADPH + H+ + GDP-4-dehydro-D-rhamnose -> NADP + GDP-L-fucose in the cytosol. GDP-L-fucose:NADP+ 4-oxidoreductase (3,5-epimerizing) (EC 1.1.1.271), no gene assigned.
- L-Fuculose1-phosphate <-> Glycerone-phosphate + L-Lactaldehyde in the cytosol. L-Fuculose-1-phosphate lactaldehyde-lyase (EC 4.1.2.17), no gene assigned.
- L-Rhamnulose 1-phosphate <-> Glycerone-phosphate + L-Lactaldehyde in the cytosol. L-Rhamnulose-1-phosphate lactaldehyde-lyase (EC 4.1.2.19), no gene assigned.
- L-Rhamnose <-> L-Rhamnulose in the cytosol. L-Rhamnose ketol-isomerase (EC 5.3.1.14), no gene assigned.
- ATP + L-Rhamnulose <-> ADP + L-Rhamnulose 1-phosphate in the cytosol. ATP:L-rhamnulose 1-phosphotransferase (EC 2.7.1.5), no gene assigned.
- D-fructose-1-phosphate -> Glycerone-phosphate + D-Glyceraldehyde in the cytosol. D-Fructose 1-phosphate D-glyceraldehyde-3-phosphate-lyase (EC 4.1.2.13), no gene assigned.
- ATP + L-Fucose <-> ADP + L-Fucose 1-phosphate in the cytosol. ATP:6-deoxy-L-galactose 1-phosphotransferase (EC 2.7.1.52), no gene assigned.
- H+ + Sorbitol + Protein N-pros-phosphohistidine -> Sorbitol 6-phosphate + Protein histidine in the cytosol. Protein-N(pai)-phosphohistidine:sugar N(pai)-phosphotransferase (EC 2.7.1.69), no gene assigned.